Organism: Acidocella aminolytica 101 = DSM 11237. Proteins placed by automatic annotation (unreviewed entries).

Sub-pathway: acetoacetate and fumarate from L-phenylalanine
Step 4 of 6: homogentisate 1,2-dioxygenase (EC 1.13.11.5). Genes: hmgA (Aam_062_009, A0A0D6PJA8)
  homogentisate + O2 = 4-maleylacetoacetate + H(+) [RHEA:15449]

Not placed at a step:
Other members. Genes: Aam_062_008 (A0A0D6PI82)

Pathway: L-phenylalanine degradation (amino-acid degradation) in Acidocella aminolytica 101 = DSM 11237.
